# Protein homeostasis > ubiquitin-proteasome system > ubiquitin-fold protein deconjugation > RUB deconjugation > COP9 signalosome complex > component CSN5

Organism: Ceratophyllum demersum
Source: MapMan bin assignment (PLAZA 5.0)

Genes assigned to this bin (1):
- CDE04G3237

Identifier: 19.2.3.3.1.5
Parent bin: Protein homeostasis > ubiquitin-proteasome system > ubiquitin-fold protein deconjugation > RUB deconjugation > COP9 signalosome complex
